MapMan bin: Protein homeostasis > protein quality control > ER Quality Control (ERQC) machinery > calnexin/calreticulin chaperone system > CNX-CRT cycle
Species: Physcomitrium patens
Database: MapMan bin assignment (PLAZA 5.0)
Identifier: 19.1.1.1.1
Parent bin: Protein homeostasis > protein quality control > ER Quality Control (ERQC) machinery > calnexin/calreticulin chaperone system
Child terms with annotated genes: Protein homeostasis > protein quality control > ER Quality Control (ERQC) machinery > calnexin/calreticulin chaperone system > CNX-CRT cycle > lectin chaperone (CNX) (5); Protein homeostasis > protein quality control > ER Quality Control (ERQC) machinery > calnexin/calreticulin chaperone system > CNX-CRT cycle > lectin chaperone (CRT) (2)

Protein homeostasis > protein quality control > ER Quality Control (ERQC) machinery > calnexin/calreticulin chaperone system > CNX-CRT cycle > lectin chaperone (CNX) (5):
Pp3c3_15970 Pp3c13_14270 Pp3c3_15980 Pp3c14_9220 Pp3c13_14280

Protein homeostasis > protein quality control > ER Quality Control (ERQC) machinery > calnexin/calreticulin chaperone system > CNX-CRT cycle > lectin chaperone (CRT) (2):
LOC112291264, LOC112294652
